(R)-mevalonate degradation in Legionella adelaidensis

Class: Metabolic intermediate metabolism. Proteins placed by automatic annotation (unreviewed entries).

Sub-pathway: (S)-3-hydroxy-3-methylglutaryl-CoA from (R)-mevalonate
Step 1 of 1: hydroxymethylglutaryl-CoA reductase (EC 1.1.1.88). Genes: mvaA (Lade_1767, A0A0W0R0J0)
  (R)-mevalonate + 2 NAD(+) + CoA = (3S)-3-hydroxy-3-methylglutaryl-CoA + 2 NADH + 2 H(+) [RHEA:14833]
